# Cell wall organisation > pectin > homogalacturonan > biosynthesis

Organism: Quercus lobata
Source: MapMan bin assignment (PLAZA 5.0)

Cell wall organisation > pectin > homogalacturonan > biosynthesis > GAUT1:GAUT7 galacturonosyltransferase heterodimer (3):
QL07p030191, QL07p030837, QL08p051228

Cell wall organisation > pectin > homogalacturonan > biosynthesis > methyltransferase (QUA) (1):
QUA3

Cell wall organisation > pectin > homogalacturonan > biosynthesis > methyltransferase (CGR) (4):
- QL11p033289
- QL11p027835
- QL09p016121
- LOC115949784 (probable pectin methylesterase CGR2)

Identifier: 21.3.1.1
Parent bin: Cell wall organisation > pectin > homogalacturonan
Child terms with annotated genes: Cell wall organisation > pectin > homogalacturonan > biosynthesis > GAUT1:GAUT7 galacturonosyltransferase heterodimer (3); Cell wall organisation > pectin > homogalacturonan > biosynthesis > methyltransferase (QUA) (1); Cell wall organisation > pectin > homogalacturonan > biosynthesis > methyltransferase (CGR) (4)
